Organism: Vigna angularis

Inferred computationally, by protein orthology, from the curated rice pathway; names of forms and residue numbers follow that pathway's proteins.

Steps, following the curated links (steps without a link are placed after those that make their inputs):

Step 1. aspartate kinase
Equation: L-Asp + ATP => L-aspartyl-4-phosphate + ADP
Compartment: cytosol
Catalyst: aspartate kinase, aspartate kinase activity (EC 2.7.2.4)
Where:
  L-Asp = L-aspartate(1-)
  L-aspartyl-4-phosphate = 4-phospho-L-aspartic acid
  aspartate kinase = any of LR48_Vigan10g172500, Homologues of bifunctional aspartokinase/homoserine dehydrogenase (LOC_OS08G25390.1)
  Homologues of bifunctional aspartokinase/homoserine dehydrogenase (LOC_OS08G25390.1) = any of LR48_Vigan102s007300, LR48_Vigan01g116000
Leads to: step 2
Leads on, in another pathway, to: aspartate-semialdehyde dehydrogenase plastidic

Step 2. aspartate-semialdehyde dehydrogenase
Equation: L-aspartyl-4-phosphate + NADPH + H+ => L-aspartate-semialdehyde + NADP+ + Pi
Compartment: cytosol
Catalyst: aspartate-semialdehyde dehydrogenase, aspartate-semialdehyde dehydrogenase (NADP+) activity (EC 1.2.1.11)
Where:
  L-aspartate-semialdehyde = L-aspartic 4-semialdehyde
  aspartate-semialdehyde dehydrogenase = any of LOC108335101, LOC108323390
Leads to: step 3
Leads on, in another pathway, to: homoserine dehydrogenase

Step 3. dihydrodipicolinate synthase
Equation: L-aspartate-semialdehyde + PYR => L-2,3-dihydrodipicolinate + 2 H2O
Compartment: cytosol
Catalyst: Homologues of dihydrodipicolinate synthase (LOC_OS04G48540.1), 4-hydroxy-tetrahydrodipicolinate synthase activity (EC 4.3.3.7)
Where:
  PYR = pyruvate
  L-2,3-dihydrodipicolinate = (S)-2,3-dihydrodipicolinic acid
  Homologues of dihydrodipicolinate synthase (LOC_OS04G48540.1) = any of LOC108335934, LOC108329759
Leads to: step 4
Leads on, in another pathway, to: dihydrodipicolinate reductase plastidic

Step 4. dihydrodipicolinate reductase
Equation: L-2,3-dihydrodipicolinate + NAD(P)H + H+ => tetrahydrodipicolinate + NAD(P)+
Compartment: cytosol
Catalyst: dihydrodipicolinate reductase, 4-hydroxy-tetrahydrodipicolinate reductase activity (EC 1.17.1.8)
Where:
  NAD(P)H = any of NADH, NADPH
  tetrahydrodipicolinate = (S)-2,3,4,5-tetrahydrodipicolinate(2-)
  NAD(P)+ = any of NAD+, NADP+
  dihydrodipicolinate reductase = any of LR48_Vigan02g215200, LOC108335101, LR48_Vigan03g035800, LR48_Vigan04g258600, Homologues of glyceraldehyde-3-phosphate dehydrogenase (LOC_OS04G40950.1), LOC108334025, Homologues of glyceraldehyde-3-phosphate dehydrogenase (LOC_OS08G03290.1)
  Homologues of glyceraldehyde-3-phosphate dehydrogenase (LOC_OS04G40950.1) = any of LOC108329622, LR48_Vigan10g210700, LR48_Vigan04g150200
  Homologues of glyceraldehyde-3-phosphate dehydrogenase (LOC_OS08G03290.1) = any of LOC108329622, LR48_Vigan10g210700, LR48_Vigan04g150200
Leads on, in another pathway, to: diaminopimelate aminotransferase plastidic

Step 5. diaminopimelate decarboxylase
Equation: meso-diaminopimelate => CO2 + L-Lys
Compartment: cytosol
Catalyst: LR48_Vigan641s010600, diaminopimelate decarboxylase activity (EC 4.1.1.20)
Where:
  meso-diaminopimelate = meso-2,6-diaminopimelic acid
  L-Lys = L-lysinium(1+)

Participating genes (15): LOC108323390, LOC108329622, LOC108329759, LOC108334025, LOC108335101, LOC108335934, LR48_Vigan01g116000, LR48_Vigan02g215200, LR48_Vigan03g035800, LR48_Vigan04g150200, LR48_Vigan04g258600, LR48_Vigan102s007300, LR48_Vigan10g172500, LR48_Vigan10g210700, LR48_Vigan641s010600

Name of the pathway: Lysine biosynthesis I
Plant Reactome R-VAN-1119273; GO: obsolete L-lysine biosynthetic process via diaminopimelate and N-succinyl-2-amino-6-ketopimelate (GO:0033359)

Part of: Amino acid biosynthesis